Pathway: Phenylalanine metabolism - Flavobacterium kingsejongi
KEGG pathway fki00360
Organism: Flavobacterium kingsejongi (Prokaryotes > Bacteria > Bacteroidota > Flavobacterium)
Projected from a reference pathway through KEGG orthologs, so not all of it need apply to this organism.
Class: Metabolism > Amino acid metabolism

[Reactions]
- Phenylacetic acid => Phenylacetyl-CoA. ATP + Phenylacetic acid + CoA <=> AMP + Diphosphate + Phenylacetyl-CoA (R02539, EC 6.2.1.30). Catalysed by phenylacetate-CoA ligase: FK004_05405.
- Phenylacetyl-CoA => 2-(1,2-Epoxy-1,2-dihydrophenyl)acetyl-CoA. Phenylacetyl-CoA + Oxygen + NADPH + H+ <=> 2-(1,2-Epoxy-1,2-dihydrophenyl)acetyl-CoA + H2O + NADP+ (R09838, EC 1.14.13.149). Catalysed by ring-1,2-phenylacetyl-CoA epoxidase subunit PaaE: FK004_04720.
- (3S)-3-Hydroxyadipyl-CoA => 3-Oxoadipyl-CoA. (3S)-3-Hydroxyadipyl-CoA + NAD+ <=> 3-Oxoadipyl-CoA + NADH + H+ (R06941, EC 1.1.1.157). Catalysed by 3-hydroxybutyryl-CoA dehydrogenase: FK004_16220.
- Phenylpyruvate <=> L-Phenylalanine. L-Phenylalanine + 2-Oxoglutarate <=> Phenylpyruvate + L-Glutamate (R00694, EC 2.6.1.1, 2.6.1.9). Catalysed by aspartate aminotransferase: FK004_01390, FK004_17065; histidinol-phosphate aminotransferase: FK004_18510.
- Phenylpyruvate => 2-Hydroxyphenylacetate. Phenylpyruvate + Oxygen <=> 2-Hydroxyphenylacetate + CO2 (R01372, EC 1.13.11.27). Catalysed by 4-hydroxyphenylpyruvate dioxygenase: FK004_03535.
- L-Phenylalanine => L-Tyrosine. Tetrahydrobiopterin + L-Phenylalanine + Oxygen <=> Dihydrobiopterin + L-Tyrosine + H2O (R01795, EC 1.14.16.1). Catalysed by phenylalanine-4-hydroxylase: FK004_00370.
